Protein glycosylation in Eremothecium sinecaudum

Class: Protein modification. Proteins placed by automatic annotation (unreviewed entries).

Member: UDP-N-acetylglucosamine--dolichyl-phosphate N-acetylglucosaminephosphotransferase (EC 2.7.8.15). Genes: AW171_hschr53254 (A0A0X8HTQ5)
  a di-trans,poly-cis-dolichyl phosphate + UDP-N-acetyl-alpha-D-glucosamine = an N-acetyl-alpha-D-glucosaminyl-diphospho-di-trans,poly-cis-dolichol + UMP [RHEA:13289]
Member: chitobiosyldiphosphodolichol beta-mannosyltransferase (EC 2.4.1.142). Genes: AW171_hschr2282 (A0A120K0X6)
  an N,N'-diacetylchitobiosyl-diphospho-di-trans,poly-cis-dolichol + GDP-alpha-D-mannose = a beta-D-Man-(1->4)-beta-D-GlcNAc-(1->4)-alpha-D-GlcNAc-diphospho-di-trans,poly-cis-dolichol + GDP + H(+) [RHEA:13865]
Member: dolichyl-phosphate-mannose--protein mannosyltransferase (EC 2.4.1.109). Genes: AW171_hschr2206 (A0A109UW64), AW171_hschr52900 (A0A109UZA5), AW171_hschr2189 (A0A120K0U0)
  a di-trans,poly-cis-dolichyl beta-D-mannosyl phosphate + L-seryl-[protein] = 3-O-(alpha-D-mannosyl)-L-seryl-[protein] + a di-trans,poly-cis-dolichyl phosphate + H(+) [RHEA:17377]
  a di-trans,poly-cis-dolichyl beta-D-mannosyl phosphate + L-threonyl-[protein] = 3-O-(alpha-D-mannosyl)-L-threonyl-[protein] + a di-trans,poly-cis-dolichyl phosphate + H(+) [RHEA:53396]
Member: dolichyl-phosphate beta-D-mannosyltransferase (EC 2.4.1.83). Genes: AW171_hschr42291 (A0A0X8HS07)
  a di-trans,poly-cis-dolichyl phosphate + GDP-alpha-D-mannose = a di-trans,poly-cis-dolichyl beta-D-mannosyl phosphate + GDP [RHEA:21184]
Member: dolichyl-diphosphooligosaccharide--protein glycotransferase (EC 2.4.99.18). Genes: AW171_hschr53457 (A0A0X8HU34)
  a di-trans,poly-cis-dolichyl diphosphooligosaccharide + L-asparaginyl-[protein] = N(4)-(oligosaccharide-(1->4)-N-acetyl-beta-D-glucosaminyl-(1->4)-N-acetyl-beta-D-glucosaminyl)-L-asparaginyl-[protein] + a di-trans,poly-cis-dolichyl diphosphate + H(+) [RHEA:22980]
Member: GDP-Man:Man2GlcNAc2-PP-dolichol alpha-1,6-mannosyltransferase (EC 2.4.1.257); GDP-Man:Man1GlcNAc2-PP-dolichol alpha-1,3-mannosyltransferase (EC 2.4.1.132). Genes: AW171_hschr53319 (A0A0X8HTW5)
  an alpha-D-Man-(1->3)-beta-D-Man-(1->4)-beta-D-GlcNAc-(1->4)-alpha-D-GlcNAc-diphospho-di-trans,poly-cis-dolichol + GDP-alpha-D-mannose = an alpha-D-Man-(1->3)-[alpha-D-Man-(1->6)]-beta-D-Man-(1->4)-beta-D-GlcNAc-(1->4)-alpha-D-GlcNAc-diphospho-di-trans,poly-cis-dolichol + GDP + H(+) [RHEA:29519]
  a beta-D-Man-(1->4)-beta-D-GlcNAc-(1->4)-alpha-D-GlcNAc-diphospho-di-trans,poly-cis-dolichol + GDP-alpha-D-mannose = an alpha-D-Man-(1->3)-beta-D-Man-(1->4)-beta-D-GlcNAc-(1->4)-alpha-D-GlcNAc-diphospho-di-trans,poly-cis-dolichol + GDP + H(+) [RHEA:29515]
Member: GDP-Man:Man3GlcNAc2-PP-dolichol alpha-1,2-mannosyltransferase (EC 2.4.1.131). Genes: AW171_hschr53009 (A0A109UXC0)
  an alpha-D-Man-(1->3)-[alpha-D-Man-(1->6)]-beta-D-Man-(1->4)-beta-D-GlcNAc-(1->4)-alpha-D-GlcNAc-diphospho-di-trans,poly-cis-dolichol + 2 GDP-alpha-D-mannose = an alpha-D-Man-(1->2)-alpha-D-Man-(1->2)-alpha-D-Man-(1->3)-[alpha-D-Man-(1->6)]-beta-D-Man-(1->4)-beta-D-GlcNAc-(1->4)-alpha-D-GlcNAc-diphospho-di-trans,poly-cis-dolichol + 2 GDP + 2 H(+) [RHEA:29523]
Member: dolichyl-P-Man:Man5GlcNAc2-PP-dolichol alpha-1,3-mannosyltransferase (EC 2.4.1.258). Genes: AW171_hschr42345 (A0A0X8HS19)
  an alpha-D-Man-(1->2)-alpha-D-Man-(1->2)-alpha-D-Man-(1->3)-[alpha-D-Man-(1->6)]-beta-D-Man-(1->4)-beta-D-GlcNAc-(1->4)-alpha-D-GlcNAc-diphospho-di-trans,poly-cis-dolichol + a di-trans,poly-cis-dolichyl beta-D-mannosyl phosphate = an alpha-D-Man-(1->2)-alpha-D-Man-(1->2)-alpha-D-Man-(1->3)-[alpha-D-Man-(1->3)-alpha-D-Man-(1->6)]-beta-D-Man-(1->4)-beta-D-GlcNAc-(1->4)-alpha-D-GlcNAc-diphospho-di-trans,poly-cis-dolichol + a di-trans,poly-cis-dolichyl phosphate + H(+) [RHEA:29527]
Member: dolichyl-P-Man:Man7GlcNAc2-PP-dolichol alpha-1,6-mannosyltransferase (EC 2.4.1.260). Genes: AW171_hschr84740 (A0A0X8HWF5)
  an alpha-D-Man-(1->2)-alpha-D-Man-(1->2)-alpha-D-Man-(1->3)-[alpha-D-Man-(1->2)-alpha-D-Man-(1->3)-alpha-D-Man-(1->6)]-beta-D-Man-(1->4)-beta-D-GlcNAc-(1->4)-alpha-D-GlcNAc-diphospho-di-trans,poly-cis-dolichol + a di-trans,poly-cis-dolichyl beta-D-mannosyl phosphate = an alpha-D-Man-(1->2)-alpha-D-Man-(1->2)-alpha-D-Man-(1->3)-[alpha-D-Man-(1->2)-alpha-D-Man-(1->3)-[alpha-D-Man-(1->6)]-alpha-D-Man-(1->6)]-beta-D-Man-(1->4)-beta-D-GlcNAc-(1->4)-alpha-D-GlcNAc-diphospho-di-trans,poly-cis-dolichol + a di-trans,poly-cis-dolichyl phosphate + H(+) [RHEA:29535]
Member: dolichyl-P-Glc:Glc2Man9GlcNAc2-PP-dolichol alpha-1,2-glucosyltransferase (EC 2.4.1.256). Genes: AW171_hschr2149 (A0A125RDU8)
  an alpha-D-Glc-(1->3)-alpha-D-Glc-(1->3)-alpha-D-Man-(1->2)-alpha-D-Man-(1->2)-alpha-D-Man-(1->3)-[alpha-D-Man-(1->2)-alpha-D-Man-(1->3)-[alpha-D-Man-(1->2)-alpha-D-Man-(1->6)]-alpha-D-Man-(1->6)]-beta-D-Man-(1->4)-beta-D-GlcNAc-(1->4)-alpha-D-GlcNAc-diphospho-di-trans,poly-cis-dolichol + a di-trans,poly-cis-dolichyl beta-D-glucosyl phosphate = a alpha-D-Glc-(1->2)-alpha-D-Glc-(1->3)-alpha-D-Glc-(1->3)-alpha-D-Man-(1->2)-alpha-D-Man-(1->2)-alpha-D-Man-(1->3)-[alpha-D-Man-(1->2)-alpha-D-Man-(1->3)-[alpha-D-Man-(1->2)-alpha-D-Man-(1->6)]-alpha-D-Man-(1->6)]-beta-D-Man-(1->4)-beta-D-GlcNAc-(1->4)-alpha-D-GlcNAc-diphospho-di-trans,poly-cis-dolichol + a di-trans,poly-cis-dolichyl phosphate + H(+) [RHEA:29543]
Member: dolichyl-P-Glc:Glc1Man9GlcNAc2-PP-dolichol alpha-1,3-glucosyltransferase (EC 2.4.1.265). Genes: AW171_hschr53167 (A0A0X8HTH5)
  an alpha-D-Glc-(1->3)-alpha-D-Man-(1->2)-alpha-D-Man-(1->2)-alpha-D-Man-(1->3)-[alpha-D-Man-(1->2)-alpha-D-Man-(1->3)-[alpha-D-Man-(1->2)-alpha-D-Man-(1->6)]-alpha-D-Man-(1->6)]-beta-D-Man-(1->4)-beta-D-GlcNAc-(1->4)-alpha-D-GlcNAc-diphospho-di-trans,poly-cis-dolichol + a di-trans,poly-cis-dolichyl beta-D-glucosyl phosphate = an alpha-D-Glc-(1->3)-alpha-D-Glc-(1->3)-alpha-D-Man-(1->2)-alpha-D-Man-(1->2)-alpha-D-Man-(1->3)-[alpha-D-Man-(1->2)-alpha-D-Man-(1->3)-[alpha-D-Man-(1->2)-alpha-D-Man-(1->6)]-alpha-D-Man-(1->6)]-beta-D-Man-(1->4)-beta-D-GlcNAc-(1->4)-alpha-D-GlcNAc-diphospho-di-trans,poly-cis-dolichol + a di-trans,poly-cis-dolichyl phosphate + H(+) [RHEA:31307]
Member: ditrans,polycis-polyprenyl diphosphate synthase [(2E,6E)-farnesyl diphosphate specific] (EC 2.5.1.87). Genes: AW171_hschr31950 (A0A0X8HRG5)
  n isopentenyl diphosphate + (2E,6E)-farnesyl diphosphate = a di-trans,poly-cis-polyprenyl diphosphate + n diphosphate [RHEA:53008]
Member: dolichyl-phosphate-mannose--protein mannosyltransferase (EC 2.4.1.109). Genes: AW171_hschr63697 (A0A0X8HUI0)
  a di-trans,poly-cis-dolichyl beta-D-mannosyl phosphate + L-threonyl-[protein] = 3-O-(alpha-D-mannosyl)-L-threonyl-[protein] + a di-trans,poly-cis-dolichyl phosphate + H(+) [RHEA:53396]
  a di-trans,poly-cis-dolichyl beta-D-mannosyl phosphate + L-seryl-[protein] = 3-O-(alpha-D-mannosyl)-L-seryl-[protein] + a di-trans,poly-cis-dolichyl phosphate + H(+) [RHEA:17377]
Member: polyprenal reductase (EC 1.3.1.94). Genes: AW171_hschr31862 (A0A0X8HRA0)
  a di-trans,poly-cis-dolichal + NADP(+) = a di-trans,poly-cis-polyprenal + NADPH + H(+) [RHEA:80727]
Other members. Genes: AW171_hschr32029 (A0A0X8HRM1), AW171_hschr42647 (A0A0X8HSM9), AW171_hschr52988 (A0A0X8HT87), AW171_hschr63494 (A0A0X8HU51), AW171_hschr63811 (A0A0X8HUU4), AW171_hschr84788 (A0A0X8HVZ4), AW171_hschr84832 (A0A0X8HWH2), AW171_hschr63708 (A0A109UXR5), AW171_hschr21267 (A0A109UY40)
